Organism: Phaeodactylum tricornutum CCAP 1055/1. Proteins placed by automatic annotation (unreviewed entries).

Sub-pathway: isopentenyl diphosphate from (R)-mevalonate
Step 1 of 3: mevalonate kinase (EC 2.7.1.36). Genes: MK (PHATRDRAFT_53929, B7FRB3)
  (R)-mevalonate + ATP = (R)-5-phosphomevalonate + ADP + H(+) [RHEA:17065]

Pathway: isopentenyl diphosphate biosynthesis via mevalonate pathway (isoprenoid biosynthesis) in Phaeodactylum tricornutum CCAP 1055/1.
